Organism: Marinitoga piezophila KA3. Proteins placed by automatic annotation (unreviewed entries).

Sub-pathway: XMP from IMP
Step 1 of 1: IMP dehydrogenase (EC 1.1.1.205). Genes: guaB (Marpi_0535, H2J5B8)
  IMP + NAD(+) + H2O = XMP + NADH + H(+) [RHEA:11708]

Pathway: XMP biosynthesis via de novo pathway (purine metabolism) in Marinitoga piezophila KA3.
